Organism: Setaria italica
Source: MapMan bin assignment (PLAZA 5.0)

Genes assigned to this bin (4):
Seita.9G103000, Seita.9G138400, Seita.4G243700, Seita.8G159000

MapMan bin: RNA biosynthesis > transcriptional regulation > C2C2 transcription factor superfamily > GATA trancription factor families > transcription factor (C-GATA)
Identifier: 15.5.1.3.2
Parent bin: RNA biosynthesis > transcriptional regulation > C2C2 transcription factor superfamily > GATA trancription factor families
